A KEGG organism pathway
Organism: Xanthomonas medicagonis (Prokaryotes > Bacteria > other Gammaproteobacteria > Xanthomonas)
Derived from the reference map by orthology, which does not show that the pathway is active here.
Only part of this genome's gene assignments is listed here.

Reactions
  L-Tyrosine => L-Tyrosyl-tRNA(Tyr). ATP + L-Tyrosine + tRNA(Tyr) <=> AMP + Diphosphate + L-Tyrosyl-tRNA(Tyr) (R02918, EC 6.1.1.1). Catalysed by tyrosyl-tRNA synthetase: tyrS (AB3X07_02715).
  L-Alanine => L-Alanyl-tRNA. ATP + L-Alanine + tRNA(Ala) <=> AMP + Diphosphate + L-Alanyl-tRNA (R03038, EC 6.1.1.7). Catalysed by alanyl-tRNA synthetase: alaS (AB3X07_12565).
  L-Arginine => L-Arginyl-tRNA(Arg). ATP + L-Arginine + tRNA(Arg) <=> AMP + Diphosphate + L-Arginyl-tRNA(Arg) (R03646, EC 6.1.1.19). Catalysed by arginyl-tRNA synthetase: argS (AB3X07_02655).
  L-Asparagine => L-Asparaginyl-tRNA(Asn). ATP + L-Asparagine + tRNA(Asn) <=> AMP + Diphosphate + L-Asparaginyl-tRNA(Asn) (R03648, EC 6.1.1.22). Catalysed by asparaginyl-tRNA synthetase: asnS (AB3X07_09660).
  L-Asparaginyl-tRNA(Asn) => L-Aspartyl-tRNA(Asn). L-Asparaginyl-tRNA(Asn) + L-Glutamate + Orthophosphate + ADP <=> L-Aspartyl-tRNA(Asn) + L-Glutamine + ATP + H2O (R04212, EC 6.3.5.6). Catalysed by aspartyl-tRNA(Asn)/glutamyl-tRNA(Gln) amidotransferase subunit A: AB3X07_05735.
  L-Cysteine => L-Cysteinyl-tRNA(Cys). ATP + L-Cysteine + tRNA(Cys) <=> AMP + Diphosphate + L-Cysteinyl-tRNA(Cys) (R03650, EC 6.1.1.16). Catalysed by cysteinyl-tRNA synthetase: cysS (AB3X07_13520).
  L-Glutamine => Glutaminyl-tRNA. ATP + L-Glutamine + tRNA(Gln) <=> AMP + Diphosphate + Glutaminyl-tRNA (R03652, EC 6.1.1.18). Catalysed by glutaminyl-tRNA synthetase: AB3X07_18280.
  Glutaminyl-tRNA => L-Glutamyl-tRNA(Gln). Glutaminyl-tRNA + L-Glutamate + Orthophosphate + ADP <=> L-Glutamyl-tRNA(Gln) + L-Glutamine + ATP + H2O (R03905, EC 6.3.5.7). Catalysed by aspartyl-tRNA(Asn)/glutamyl-tRNA(Gln) amidotransferase subunit A: AB3X07_05735.
  Glycine => Glycyl-tRNA(Gly). ATP + Glycine + tRNA(Gly) <=> AMP + Diphosphate + Glycyl-tRNA(Gly) (R03654, EC 6.1.1.14). Catalysed by glycyl-tRNA synthetase alpha chain: glyQ (AB3X07_22815); glycyl-tRNA synthetase beta chain: glyS (AB3X07_22820).
  L-Histidine => L-Histidyl-tRNA(His). ATP + L-Histidine + tRNA(His) <=> AMP + Diphosphate + L-Histidyl-tRNA(His) (R03655, EC 6.1.1.21). Catalysed by histidyl-tRNA synthetase: hisS (AB3X07_12220).
  L-Isoleucine => L-Isoleucyl-tRNA(Ile). ATP + L-Isoleucine + tRNA(Ile) <=> AMP + Diphosphate + L-Isoleucyl-tRNA(Ile) (R03656, EC 6.1.1.5). Catalysed by isoleucyl-tRNA synthetase: ileS (AB3X07_16280).
  L-Leucine => L-Leucyl-tRNA. ATP + L-Leucine + tRNA(Leu) <=> AMP + Diphosphate + L-Leucyl-tRNA (R03657, EC 6.1.1.4). Catalysed by leucyl-tRNA synthetase: leuS (AB3X07_15370).
  L-Lysine => L-Lysyl-tRNA. ATP + L-Lysine + tRNA(Lys) <=> AMP + Diphosphate + L-Lysyl-tRNA (R03658, EC 6.1.1.6). Catalysed by lysyl-tRNA synthetase, class II: lysS (AB3X07_11975).
  L-Methionine => L-Methionyl-tRNA. ATP + L-Methionine + tRNA(Met) <=> AMP + Diphosphate + L-Methionyl-tRNA (R03659, EC 6.1.1.10). Catalysed by methionyl-tRNA synthetase: metG (AB3X07_15425).
  L-Methionyl-tRNA + 10-Formyltetrahydrofolate <=> Tetrahydrofolate + N-Formylmethionyl-tRNA (R03940, EC 2.1.2.9). Catalysed by methionyl-tRNA formyltransferase: fmt (AB3X07_03280).
  L-Phenylalanine => L-Phenylalanyl-tRNA(Phe). ATP + L-Phenylalanine + tRNA(Phe) <=> AMP + Diphosphate + L-Phenylalanyl-tRNA(Phe) (R03660, EC 6.1.1.20). Catalysed by phenylalanyl-tRNA synthetase alpha chain: pheS (AB3X07_14305); phenylalanyl-tRNA synthetase beta chain: pheT (AB3X07_14300).
  L-Proline => L-Prolyl-tRNA(Pro). ATP + L-Proline + tRNA(Pro) <=> AMP + Diphosphate + L-Prolyl-tRNA(Pro) (R03661, EC 6.1.1.15). Catalysed by prolyl-tRNA synthetase: AB3X07_19210.
  L-Serine => L-Seryl-tRNA(Ser). ATP + L-Serine + tRNA(Ser) <=> AMP + Diphosphate + L-Seryl-tRNA(Ser) (R03662, EC 6.1.1.11). Catalysed by seryl-tRNA synthetase: serS (AB3X07_09890).
  L-Threonine => L-Threonyl-tRNA(Thr). ATP + L-Threonine + tRNA(Thr) <=> AMP + Diphosphate + L-Threonyl-tRNA(Thr) (R03663, EC 6.1.1.3). Catalysed by threonyl-tRNA synthetase: thrS (AB3X07_14325).
  L-Tryptophan => L-Tryptophanyl-tRNA(Trp). ATP + L-Tryptophan + tRNA(Trp) <=> AMP + Diphosphate + L-Tryptophanyl-tRNA(Trp) (R03664, EC 6.1.1.2). Catalysed by tryptophanyl-tRNA synthetase: AB3X07_21615.
  L-Valine => L-Valyl-tRNA(Val). ATP + L-Valine + tRNA(Val) <=> AMP + Diphosphate + L-Valyl-tRNA(Val) (R03665, EC 6.1.1.9). Catalysed by valyl-tRNA synthetase: AB3X07_19175.
  L-Aspartate => L-Aspartyl-tRNA(Asp). tRNA(Asp) + L-Aspartate + ATP <=> L-Aspartyl-tRNA(Asp) + Diphosphate + AMP (R05577, EC 6.1.1.12). Catalysed by aspartyl-tRNA synthetase: aspS (AB3X07_06450).
  L-Glutamate => L-Glutamyl-tRNA(Glu). tRNA(Glu) + L-Glutamate + ATP <=> L-Glutamyl-tRNA(Glu) + Diphosphate + AMP (R05578, EC 6.1.1.17). Catalysed by glutamyl-tRNA synthetase: gltX (AB3X07_08105).
  L-Serine => L-Seryl-tRNA(Sec). ATP + L-Serine + tRNA(Sec) <=> AMP + Diphosphate + L-Seryl-tRNA(Sec) (R08218, EC 6.1.1.11). Catalysed by seryl-tRNA synthetase: serS.

Other genes on the map
  AB3X07_17365: tRNA-Asp [K14221]
  AB3X07_17955: tRNA-Trp [K14235]

The pathway described above: Aminoacyl-tRNA biosynthesis - Xanthomonas medicagonis
KEGG pathway xmd00970
Class: Genetic Information Processing > Translation
